Nitrate reduction (assimilation) in Methylogaea oryzae

Class: Nitrogen metabolism. Proteins placed by automatic annotation (unreviewed entries).

Other members. Genes: MoryE10_09900 (A0A8D4VPP5)
